# beta-Alanine metabolism - Algoriphagus sanaruensis
KEGG pathway alm00410
Organism: Algoriphagus sanaruensis (Prokaryotes > Bacteria > Bacteroidota > Algoriphagus)
The steps and any description are KEGG's general ones. This genome's genes are matched to them by orthology.
Class: Metabolism > Metabolism of other amino acids

Reactions:
* beta-Alanine => Pantothenate. ATP + (R)-Pantoate + beta-Alanine <=> AMP + Diphosphate + Pantothenate (R02473, EC 6.3.2.1). Catalysed by pantoate--beta-alanine ligase: AO498_03925.
* L-Aspartate => beta-Alanine. L-Aspartate <=> beta-Alanine + CO2 (R00489, EC 4.1.1.11). Catalysed by aspartate 1-decarboxylase: AO498_03920; tyrosine decarboxylase / aspartate 1-decarboxylase: AO498_15635.
* 3-Ureidopropionate <=> beta-Alanine. 3-Ureidopropionate + H2O <=> beta-Alanine + CO2 + Ammonia (R00905, EC 3.5.1.6). Catalysed by beta-ureidopropionase / N-carbamoyl-L-amino-acid hydrolase: AO498_05385.
* 3-Aminopropanal => beta-Alanine. 3-Aminopropanal + NAD+ + H2O <=> beta-Alanine + NADH + H+ (R00904, EC 1.2.1.3). Catalysed by aldehyde dehydrogenase (NAD+): AO498_01875.
* 4-Aminobutyraldehyde => 4-Aminobutanoate. 4-Aminobutyraldehyde + NAD+ + H2O <=> 4-Aminobutanoate + NADH + H+ (R02549, EC 1.2.1.3). Catalysed by aldehyde dehydrogenase (NAD+): AO498_01875.
